Organism: Vallicoccus soli. Proteins placed by automatic annotation (unreviewed entries).

Sub-pathway: IMP from 5-formamido-1-(5-phospho-D-ribosyl)imidazole-4-carboxamide
Step 1 of 1: IMP cyclohydrolase (EC 3.5.4.10); phosphoribosylaminoimidazolecarboxamide formyltransferase (EC 2.1.2.3). Genes: purH (D5H78_11365, A0A3A3YWU0)
  IMP + H2O = 5-formamido-1-(5-phospho-D-ribosyl)imidazole-4-carboxamide [RHEA:18445]
  (6R)-10-formyltetrahydrofolate + 5-amino-1-(5-phospho-beta-D-ribosyl)imidazole-4-carboxamide = 5-formamido-1-(5-phospho-D-ribosyl)imidazole-4-carboxamide + (6S)-5,6,7,8-tetrahydrofolate [RHEA:22192]

Sub-pathway: N(1)-(5-phospho-D-ribosyl)glycinamide from 5-phospho-alpha-D-ribose 1-diphosphate
Step 1 of 2: amidophosphoribosyltransferase (EC 2.4.2.14). Genes: purF (D5H78_15225, A0A3A3ZGH7)
  5-phospho-beta-D-ribosylamine + L-glutamate + diphosphate = 5-phospho-alpha-D-ribose 1-diphosphate + L-glutamine + H2O [RHEA:14905]
Step 2 of 2: phosphoribosylamine--glycine ligase (EC 6.3.4.13). Genes: purD (D5H78_15115, A0A3A3Z1N0)
  5-phospho-beta-D-ribosylamine + glycine + ATP = N(1)-(5-phospho-beta-D-ribosyl)glycinamide + ADP + phosphate + H(+) [RHEA:17453]

Sub-pathway: N(2)-formyl-N(1)-(5-phospho-D-ribosyl)glycinamide from N(1)-(5-phospho-D-ribosyl)glycinamide (10-formyl THF route)
Step 1 of 1: phosphoribosylglycinamide formyltransferase 1 (EC 2.1.2.2). Genes: purN (D5H78_11360, A0A3A3YY88)
  N(1)-(5-phospho-beta-D-ribosyl)glycinamide + (6R)-10-formyltetrahydrofolate = N(2)-formyl-N(1)-(5-phospho-beta-D-ribosyl)glycinamide + (6S)-5,6,7,8-tetrahydrofolate + H(+) [RHEA:15053]

Sub-pathway: 5-amino-1-(5-phospho-D-ribosyl)imidazole from N(2)-formyl-N(1)-(5-phospho-D-ribosyl)glycinamide
Step 1 of 2: phosphoribosylformylglycinamidine synthase (EC 6.3.5.3). Genes: purL (D5H78_15155, A0A3A3YVQ9), purS (D5H78_15145, A0A3A3ZGH6)
  N(2)-formyl-N(1)-(5-phospho-beta-D-ribosyl)glycinamide + L-glutamine + ATP + H2O = 2-formamido-N(1)-(5-O-phospho-beta-D-ribosyl)acetamidine + L-glutamate + ADP + phosphate + H(+) [RHEA:17129]
Step 1 of 2: phosphoribosylformylglycinamidine synthase (EC 6.3.5.3); glutaminase (EC 3.5.1.2). Genes: purQ (D5H78_15150, A0A3A3YUB4)
  N(2)-formyl-N(1)-(5-phospho-beta-D-ribosyl)glycinamide + L-glutamine + ATP + H2O = 2-formamido-N(1)-(5-O-phospho-beta-D-ribosyl)acetamidine + L-glutamate + ADP + phosphate + H(+) [RHEA:17129]
  L-glutamine + H2O = L-glutamate + NH4(+) [RHEA:15889]
Step 2 of 2: phosphoribosylformylglycinamidine cyclo-ligase (EC 6.3.3.1). Genes: purM (D5H78_15230, A0A3A3Z1Q2)
  2-formamido-N(1)-(5-O-phospho-beta-D-ribosyl)acetamidine + ATP = 5-amino-1-(5-phospho-beta-D-ribosyl)imidazole + ADP + phosphate + H(+) [RHEA:23032]

Sub-pathway: 5-amino-1-(5-phospho-D-ribosyl)imidazole-4-carboxylate from 5-amino-1-(5-phospho-D-ribosyl)imidazole (N5-CAIR route)
Step 1 of 2: 5-(carboxyamino)imidazole ribonucleotide synthase (EC 6.3.4.18). Genes: purK (D5H78_11715, A0A3A3Z452)
  5-amino-1-(5-phospho-beta-D-ribosyl)imidazole + hydrogencarbonate + ATP = 5-carboxyamino-1-(5-phospho-D-ribosyl)imidazole + ADP + phosphate + 2 H(+) [RHEA:19317]
Step 2 of 2: 5-(carboxyamino)imidazole ribonucleotide mutase (EC 5.4.99.18). Genes: purE (D5H78_11720, A0A3A3Z1G2)
  5-carboxyamino-1-(5-phospho-D-ribosyl)imidazole + H(+) = 5-amino-1-(5-phospho-D-ribosyl)imidazole-4-carboxylate [RHEA:13193]

Sub-pathway: 5-amino-1-(5-phospho-D-ribosyl)imidazole-4-carboxamide from 5-amino-1-(5-phospho-D-ribosyl)imidazole-4-carboxylate
Step 1 of 2: phosphoribosylaminoimidazolesuccinocarboxamide synthase (EC 6.3.2.6). Genes: purC (D5H78_15130, A0A3A3YWL7)
  5-amino-1-(5-phospho-D-ribosyl)imidazole-4-carboxylate + L-aspartate + ATP = (2S)-2-[5-amino-1-(5-phospho-beta-D-ribosyl)imidazole-4-carboxamido]succinate + ADP + phosphate + 2 H(+) [RHEA:22628]
Step 2 of 2: adenylosuccinate lyase (EC 4.3.2.2). Genes: D5H78_15120 (A0A3A3YUI7)
  (2S)-2-[5-amino-1-(5-phospho-beta-D-ribosyl)imidazole-4-carboxamido]succinate = 5-amino-1-(5-phospho-beta-D-ribosyl)imidazole-4-carboxamide + fumarate [RHEA:23920]
  N(6)-(1,2-dicarboxyethyl)-AMP = fumarate + AMP [RHEA:16853]

Sub-pathway: formate from 10-formyl-5,6,7,8-tetrahydrofolate
Step 1 of 1: formyltetrahydrofolate deformylase (EC 3.5.1.10). Genes: purU (D5H78_01050, A0A3A3Z2N1)
  (6R)-10-formyltetrahydrofolate + H2O = (6S)-5,6,7,8-tetrahydrofolate + formate + H(+) [RHEA:19833]

Pathway: IMP biosynthesis via de novo pathway (purine metabolism) in Vallicoccus soli.
